Pathway: Base excision repair - Anaplasma platys
KEGG pathway aplt03410
Organism: Anaplasma platys (Prokaryotes > Bacteria > Alphaproteobacteria > Anaplasma)
Projected from a reference pathway through KEGG orthologs, so not all of it need apply to this organism.
Class: Genetic Information Processing > Replication and repair

## Genes
nth (ANPL_03265): endonuclease III [K10773; EC 3.2.2.-, 4.2.99.18]
mutM (ANPL_01740): formamidopyrimidine-DNA glycosylase [K10563; EC 3.2.2.23, 4.2.99.18]
udg (ANPL_04610): uracil-DNA glycosylase [K21929; EC 3.2.2.27]
recJ (ANPL_04280): single-stranded-DNA-specific exonuclease RecJ [K07462; EC 3.1.-.-]
ligA (ANPL_00720): DNA ligase [K01972; EC 6.5.1.2]
